A KEGG organism pathway
Organism: Streptococcus thermophilus MN-ZLW-002 (Prokaryotes > Bacteria > Bacilli > Streptococcus)
The steps and any description are KEGG's general ones. This genome's genes are matched to them by orthology.

Reactions:
* trans-3-Chloro-2-propene-1-ol => trans-3-Chloroallyl aldehyde. trans-3-Chloro-2-propene-1-ol + NAD+ <=> trans-3-Chloroallyl aldehyde + NADH + H+ (R05233, EC 1.1.1.1). Catalysed by alcohol dehydrogenase, propanol-preferring: Y1U_C0988.
* cis-3-Chloro-2-propene-1-ol => cis-3-Chloroallyl aldehyde. cis-3-Chloro-2-propene-1-ol + NAD+ <=> cis-3-Chloroallyl aldehyde + NADH + H+ (R05234, EC 1.1.1.1). Catalysed by alcohol dehydrogenase, propanol-preferring: Y1U_C0988.

Name of this pathway: Chloroalkane and chloroalkene degradation - Streptococcus thermophilus MN-ZLW-002
KEGG pathway stw00625
Class: Metabolism > Xenobiotics biodegradation and metabolism
